Organism: Glycine max
Source: MapMan bin assignment (MapMan store resource 533)

Genes assigned to this bin (10):
DAO LOC100802062 LOC100798399 LOC100781472 LOC100817473 LOC100799555 LOC100804651 LOC100800090 LOC100802589 LOC100819571

MapMan bin: Polyamine metabolism > polyamine degradation > copper-containing amine oxidase (CuAO)
Identifier: 8.5.1
Parent bin: Polyamine metabolism > polyamine degradation
